Protein modification > phosphorylation > TKL protein kinase superfamily > URK kinase families
Dioscorea dumetorum, MapMan bin assignment (PLAZA 5.0)

Identifier: 18.4.1.29
Parent bin: Protein modification > phosphorylation > TKL protein kinase superfamily
Child terms with annotated genes: Protein modification > phosphorylation > TKL protein kinase superfamily > URK kinase families > protein kinase (URK-1) (4); Protein modification > phosphorylation > TKL protein kinase superfamily > URK kinase families > protein kinase (URK-2) (3); Protein modification > phosphorylation > TKL protein kinase superfamily > URK kinase families > protein kinase (URK-3) (2)

Protein modification > phosphorylation > TKL protein kinase superfamily > URK kinase families > protein kinase (URK-1) (4):
DDU439G0033, DDU267G0007, DDU693G0441, DDU445G0031

Protein modification > phosphorylation > TKL protein kinase superfamily > URK kinase families > protein kinase (URK-2) (3):
DDU294G0002, DDU300G0002, DDU473G0052

Protein modification > phosphorylation > TKL protein kinase superfamily > URK kinase families > protein kinase (URK-3) (2):
- DDU283G0001
- DDU469G0373
